# Cytoskeleton organisation > nuclear dynamics > nuclear envelope to cytoskeleton bridging > actin cytoskeleton connecting factor (SINE)

Organism: Durio zibethinus
Source: MapMan bin assignment (PLAZA 5.0)

Genes assigned to this bin (2):
- Duzib128G1865
- Duzib177G0419

Identifier: 20.4.1.1
Parent bin: Cytoskeleton organisation > nuclear dynamics > nuclear envelope to cytoskeleton bridging
